Organism: Pyronema omphalodes CBS 100304. Proteins placed by automatic annotation (unreviewed entries).

Sub-pathway: protein N(6)-(lipoyl)lysine from octanoyl-[acyl-carrier-protein]
Step 1 of 2: lipoyl(octanoyl) transferase (EC 2.3.1.181). Genes: PCON_06099 (U4KX21)
  octanoyl-[ACP] + L-lysyl-[protein] = N(6)-octanoyl-L-lysyl-[protein] + holo-[ACP] + H(+) [RHEA:17665]
Step 2 of 2: lipoyl synthase (EC 2.8.1.8). Genes: PCON_04092 (U4KUZ8)
  [[Fe-S] cluster scaffold protein carrying a second [4Fe-4S](2+) cluster] + N(6)-octanoyl-L-lysyl-[protein] + 2 oxidized [2Fe-2S]-[ferredoxin] + 2 S-adenosyl-L-methionine + 4 H(+) = [[Fe-S] cluster scaffold protein] + N(6)-[(R)-dihydrolipoyl]-L-lysyl-[protein] + 4 Fe(3+) + 2 hydrogen sulfide + 2 5'-deoxyadenosine + 2 L-methionine + 2 reduced [2Fe-2S]-[ferredoxin] [RHEA:16585]

Pathway: protein lipoylation via endogenous pathway (protein modification) in Pyronema omphalodes CBS 100304.
